Lipopolysaccharide biosynthesis in Victivallis lenta

Class: Bacterial outer membrane biogenesis. Proteins placed by automatic annotation (unreviewed entries).

Member: 3-deoxy-8-phosphooctulonate synthase (EC 2.5.1.55). Genes: kdsA (FYJ85_20030, A0A844GA94)
  D-arabinose 5-phosphate + phosphoenolpyruvate + H2O = 3-deoxy-alpha-D-manno-2-octulosonate-8-phosphate + phosphate [RHEA:14053]
